One subsystem of EMBL GEMs Hydrogenovibrio marinus DSM 11271, a genome-scale metabolic model of Hydrogenovibrio marinus DSM 11271: 4 reactions and 3 genes.
The model file names no subsystems; reactions are grouped by the subsystem or pathway that their identifiers have in BiGG, VMH, KEGG or MetaCyc, so a group may be only a fragment of its pathway.

1. Nicotinate-mononucleotide adenylyltransferase, EC 6.3.5.1
   ATP + Deamino-NAD+ + L-Glutamine + H2O -> AMP + L-Glutamate + H+ + NAD+ + Diphosphate  (cytosol)
   Genes: WP_029908494.1

2. Nicotinamide ribonucleotide phosphohydrolase, EC 3.1.3.5
   H2O + NMN -> Phosphate + N Ribosylnicotinamide C11H15N2O5  (cytosol)
   Genes: WP_029908141.1 or WP_029908490.1

3. Nicotinate D-ribonucleotide synthase (ATP), EC 2.7.1.173
   ATP + Nicotinate D-ribonucleoside -> ADP + H+ + Nicotinate D-ribonucleotide  (cytosol)
   Genes: WP_029908490.1

4. 5'-nucleotidase, EC 3.1.3.5
   H2O + Nicotinate D-ribonucleotide -> Phosphate + Nicotinate D-ribonucleoside  (cytosol)
   Genes: WP_029908141.1

Genes: WP_029908494.1, WP_029908490.1, WP_029908141.1

Subsystem: NAD Metabolism